7,8-dihydroneopterin triphosphate biosynthesis in Mesorhizobium sanjuanii

Class: Cofactor biosynthesis. Proteins placed by automatic annotation (unreviewed entries).

Sub-pathway: 7,8-dihydroneopterin triphosphate from GTP
Step 1 of 1: GTP cyclohydrolase I (EC 3.5.4.16). Genes: folE (CN311_06985, A0A2A6FJI5)
  GTP + H2O = 7,8-dihydroneopterin 3'-triphosphate + formate + H(+) [RHEA:17473]
